Photosynthesis > photophosphorylation > cytochrome b6/f complex > assembly > CCS cytochrome f/c6 maturation system (system II) > assembly factor (Ccs5/CcdA)
Secale cereale, MapMan bin assignment (PLAZA 5.0)

Identifier: 1.1.2.9.2.3
Parent bin: Photosynthesis > photophosphorylation > cytochrome b6/f complex > assembly > CCS cytochrome f/c6 maturation system (system II)

Genes assigned to this bin (1):
- GWHGASIY025396
